Taurine and hypotaurine metabolism - Empedobacter stercoris
KEGG pathway este00430
Organism: Empedobacter stercoris (Prokaryotes > Bacteria > Bacteroidota > Empedobacter)
Projected from a reference pathway through KEGG orthologs, so not all of it need apply to this organism.
Class: Metabolism > Metabolism of other amino acids

Reactions:
Taurine => 5-L-Glutamyl-taurine. (5-L-Glutamyl)-peptide + Taurine <=> Peptide + 5-L-Glutamyl-taurine (R01687, EC 2.3.2.2). Catalysed by gamma-glutamyltranspeptidase / glutathione hydrolase: ggt (HNV03_10100).
L-Alanine <=> Pyruvate. L-Alanine + NAD+ + H2O <=> Pyruvate + Ammonia + NADH + H+ (R00396, EC 1.4.1.1). Catalysed by alanine dehydrogenase: HNV03_06335.
